Organism: Spirodela polyrhiza
Source: MapMan bin assignment (PLAZA 5.0)

Genes assigned to this bin (2):
- Spipo16G0056300
- Spipo6G0039500

MapMan bin: Protein homeostasis > ubiquitin-proteasome system > ubiquitin-fold protein conjugation > ubiquitin conjugation (ubiquitylation) > ubiquitin-ligase E3 activities > RING-domain E3 ligase activities > E3 ubiquitin ligase (LOG2/LUL)
Identifier: 19.2.2.1.4.3.10
Parent bin: Protein homeostasis > ubiquitin-proteasome system > ubiquitin-fold protein conjugation > ubiquitin conjugation (ubiquitylation) > ubiquitin-ligase E3 activities > RING-domain E3 ligase activities
